Gluconeogenesis in Falsiruegeria mediterranea M17

Class: Carbohydrate biosynthesis. Proteins placed by automatic annotation (unreviewed entries).

Member: glucose-6-phosphate isomerase (EC 5.3.1.9). Genes: pgi (TRM7615_03381, A0A2R8CBT2)
  alpha-D-glucose 6-phosphate = beta-D-fructose 6-phosphate [RHEA:11816]
Member: triose-phosphate isomerase (EC 5.3.1.1). Genes: tpiA (TRM7615_00676, A0A2R8C4D1)
  D-glyceraldehyde 3-phosphate = dihydroxyacetone phosphate [RHEA:18585]
Member: phosphoenolpyruvate carboxykinase (ATP) (EC 4.1.1.49). Genes: pckA (TRM7615_03630, A0A2R8CCI6)
  oxaloacetate + ATP = phosphoenolpyruvate + ADP + CO2 [RHEA:18617]
Member: pyruvate carboxylase (EC 6.4.1.1). Genes: cfiB_1 (TRM7615_00890, A0A2R8C4X2)
  hydrogencarbonate + pyruvate + ATP = oxaloacetate + ADP + phosphate + H(+) [RHEA:20844]
